# Protein biosynthesis > ribosome biogenesis > large ribosomal subunit (LSU) > LSU proteome > component RPL32

Organism: Physcomitrium patens
Source: MapMan bin assignment (PLAZA 5.0)

Genes assigned to this bin (5):
- LOC112276300 (large ribosomal subunit protein eL32z)
- LOC112288823 (large ribosomal subunit protein eL32z)
- LOC112291553 (large ribosomal subunit protein eL32z)
- LOC112293398 (large ribosomal subunit protein eL32z)
- LOC112294540 (large ribosomal subunit protein eL32z)

Identifier: 17.1.2.1.33
Parent bin: Protein biosynthesis > ribosome biogenesis > large ribosomal subunit (LSU) > LSU proteome
